Aminosugar metabolism in Eubacterium infirmum F0142
Subsystem of AGORA2 Eubacterium infirmum F0142, a genome-scale metabolic model of Eubacterium infirmum F0142, version 2.01. It holds 6 reactions and 3 genes.

- D-Fructose 6-phosphate + L-glutamine => D-Glucosamine 6-phosphate + L-glutamate in the cytosol. Glutamine-Fructose-6-Phosphate Transaminase (EC 2.6.1.16), encoded by HMPREF0380_RS03190.
- N-Acetyl-D-glucosamine 1-phosphate + H+ + UTP => Diphosphate + UDP-N-acetyl-alpha-D-glucosamine(2-) in the cytosol. UDP-N-Acetylglucosamine Diphosphorylase (EC 2.7.7.23), encoded by HMPREF0380_RS08760 and HMPREF0380_RS08760.
- UDP-N-acetyl-alpha-D-glucosamine(2-) <=> UDP-N-acetyl-D-mannosamine in the cytosol. UDP-N-acetylglucosamine 2-epimerase (EC 5.1.3.14), no gene assigned.
- UDP-N-acetyl-D-mannosamine + Undecaprenyl diphospho N-acetyl-glucosamine <=> N-Acetyl-beta-D-mannosaminyl-1,4-N-acetyl-D- glucosaminyldiphosphoundecaprenol + H+ + UDP in the cytosol. beta-1,4-N-acetylmannosaminyltransferase (EC 2.4.1.187), no gene assigned.
- UDP-N-acetyl-alpha-D-glucosamine(2-) <=> UDP-N-acetyl-D-galactosamine(2-) in the cytosol. UDP-N-Acetylglucosamine 4-Epimerase (EC 5.1.3.7), no gene assigned.
- Phosphoenolpyruvate + UDP-N-acetyl-alpha-D-glucosamine(2-) <=> phosphate + UDP-N-acetyl-3-O-(1-carboxyvinyl)-D-glucosamine in the cytosol. UDP-N-acetylglucosamine 1-carboxyvinyltransferase (EC 2.5.1.7), encoded by HMPREF0380_RS06520.